One subsystem of EMBL GEMs cyanobacterium PCC 7702, a genome-scale metabolic model of cyanobacterium PCC 7702: 22 reactions and 22 genes.
The model file names no subsystems; reactions are grouped by the subsystem or pathway that their identifiers have in BiGG, VMH, KEGG or MetaCyc, so a group may be only a fragment of its pathway.

- L-Aspartate + GTP + IMP → N6-(1,2-Dicarboxyethyl)-AMP + GDP + 2 H+ + Phosphate in the cytosol. Adenylosuccinate synthase (EC 6.3.4.4), encoded by WP_017320911.1.
- N6-(1,2-Dicarboxyethyl)-AMP ⇌ AMP + Fumarate in the cytosol. Adenylsuccinate lyase (EC 4.3.2.2), encoded by WP_017320760.1.
- (S)-2-[5-Amino-1-(5-phospho-D-ribosyl)imidazole-4-carboxamido]succinate ⇌ 5-Amino-1-(5-Phospho-D-ribosyl)imidazole-4-carboxamide + Fumarate in the cytosol. Adenylosuccinate lyase (EC 4.3.2.2), encoded by WP_017320760.1.
- 10-Formyltetrahydrofolate + 5-Amino-1-(5-Phospho-D-ribosyl)imidazole-4-carboxamide ⇌ 5-Formamido-1-(5-phospho-D-ribosyl)imidazole-4-carboxamide + 5,6,7,8-Tetrahydrofolate in the cytosol. Phosphoribosylaminoimidazolecarboxamide formyltransferase (EC 2.1.2.3), encoded by WP_017322686.1.
- H2O + IMP ⇌ 5-Formamido-1-(5-phospho-D-ribosyl)imidazole-4-carboxamide in the cytosol. IMP cyclohydrolase (EC 3.5.4.10), encoded by WP_017322686.1.
- 10-Formyltetrahydrofolate + N1-(5-Phospho-D-ribosyl)glycinamide ⇌ N2-Formyl-N1-(5-phospho-D-ribosyl)glycinamide + H+ + 5,6,7,8-Tetrahydrofolate in the cytosol. Phosphoribosylglycinamide formyltransferase (EC 2.1.2.2), encoded by WP_026101361.1.
- ATP + N2-Formyl-N1-(5-phospho-D-ribosyl)glycinamide + L-Glutamine + H2O → ADP + 2-(Formamido)-N1-(5-phospho-D-ribosyl)acetamidine + L-Glutamate + H+ + Phosphate in the cytosol. Phosphoribosylformylglycinamidine synthase (EC 6.3.5.3), encoded by WP_017321498.1.
- ATP + 2-(Formamido)-N1-(5-phospho-D-ribosyl)acetamidine → ADP + 5-amino-1-(5-phospho-D-ribosyl)imidazole + 2 H+ + Phosphate in the cytosol. Phosphoribosylaminoimidazole synthase (EC 6.3.3.1), encoded by WP_017323318.1.
- 5-amino-1-(5-phospho-D-ribosyl)imidazole + ATP + Bicarbonate → 5-phosphoribosyl-5-carboxyaminoimidazole + ADP + H+ + Phosphate in the cytosol. Phosphoribosylaminoimidazole carboxylase (EC 6.3.4.18), encoded by WP_017322798.1.
- 5-amino-1-(5-phospho-D-ribosyl)imidazole-4-carboxylate ⇌ 5-phosphoribosyl-5-carboxyaminoimidazole in the cytosol. Phosphoribosylaminoimidazole carboxylase (mutase rxn) (EC 5.4.99.18), encoded by WP_017322798.1.
- L-Aspartate + Carbamoyl phosphate → N-Carbamoyl-L-aspartate + H+ + Phosphate in the cytosol. Aspartate carbamoyltransferase (EC 2.1.3.2), encoded by WP_017321395.1.
- (S)-Dihydroorotate + H2O ⇌ N-Carbamoyl-L-aspartate + H+ in the cytosol. Dihydroorotase (EC 3.5.2.3), encoded by WP_017322196.1 or WP_017322515.1.
- ATP + L-Glutamine + H2O + UTP → ADP + CTP + L-Glutamate + 2 H+ + Phosphate in the cytosol. CTP synthase (glutamine) (EC 6.3.4.2), encoded by WP_017322269.1.
- (S)-Dihydroorotate + O2 → Hydrogen peroxide + Orotate in the cytosol. Dihydoorotic acid dehydrogenase  irreversible (EC 1.3.99.11), encoded by WP_026101798.1.
- Orotidine 5'-phosphate + Diphosphate ⇌ Orotate + 5-Phospho-alpha-D-ribose 1-diphosphate in the cytosol. Orotate phosphoribosyltransferase (EC 2.4.2.10), encoded by WP_017321939.1.
- L-Glutamine + H2O + 5-Phospho-alpha-D-ribose 1-diphosphate → L-Glutamate + Diphosphate + 5-Phospho-beta-D-ribosylamine in the cytosol. Glutamine phosphoribosyldiphosphate amidotransferase (EC 2.4.2.14), encoded by WP_017321499.1.
- ATP + Glycine + 5-Phospho-beta-D-ribosylamine ⇌ ADP + N1-(5-Phospho-D-ribosyl)glycinamide + H+ + Phosphate in the cytosol. Phosphoribosylglycinamide synthase (EC 6.3.4.13), encoded by WP_017321928.1.
- H2O + IMP + NAD+ → H+ + NADH + Xanthosine 5'-phosphate in the cytosol. IMP dehydrogenase (EC 1.1.1.205), encoded by WP_017319601.1 or WP_017321650.1 or WP_017321982.1.
- ATP + Ammonium + Xanthosine 5'-phosphate → AMP + GMP + 2 H+ + Diphosphate in the cytosol. GMP synthase (EC 6.3.5.2), encoded by WP_017322646.1 or WP_026101373.1.
- ATP + L-Glutamine + H2O + Xanthosine 5'-phosphate → AMP + L-Glutamate + GMP + 2 H+ + Diphosphate in the cytosol. GMP synthase (EC 6.3.5.2), encoded by WP_017322646.1 or WP_026101373.1.
- H+ + Orotidine 5'-phosphate → CO2 + UMP in the cytosol. Orotidine-5'-phosphate decarboxylase (EC 4.1.1.23), encoded by WP_017321580.1.
- 5-amino-1-(5-phospho-D-ribosyl)imidazole-4-carboxylate + L-Aspartate + ATP → (S)-2-[5-Amino-1-(5-phospho-D-ribosyl)imidazole-4-carboxamido]succinate + ADP + H+ + Phosphate in the cytosol. Phosphoribosylaminoimidazolesuccinocarboxamide synthase (EC 6.3.2.6), encoded by WP_017322842.1.

Genes: WP_017320760.1, WP_017320911.1, WP_017322686.1, WP_017322798.1, WP_017321395.1, WP_017322269.1, WP_026101798.1, WP_017322196.1, WP_017322515.1, WP_026101361.1, WP_017321499.1, WP_017322646.1, WP_026101373.1, WP_017319601.1, WP_017321650.1, WP_017321982.1, WP_017321580.1, WP_017321939.1, WP_017321928.1, WP_017323318.1, WP_017322842.1, WP_017321498.1

Subsystem: Purine and Pyrimidine Biosynthesis